A KEGG organism pathway
Organism: Berryella intestinalis (Prokaryotes > Bacteria > Actinomycetota > Berryella)
Projected from a reference pathway through KEGG orthologs, so not all of it need apply to this organism.
Only part of this genome's gene assignments is listed here.

[Reactions]
  2-Dehydro-3-deoxy-D-arabino-heptonate 7-phosphate => 3-Dehydroquinate. 2-Dehydro-3-deoxy-D-arabino-heptonate 7-phosphate <=> 3-Dehydroquinate + Orthophosphate (R03083, EC 4.2.3.4). Catalysed by 3-dehydroquinate synthase: JI75_08485.
  Shikimate 3-phosphate <=> 5-O-(1-Carboxyvinyl)-3-phosphoshikimate. Phosphoenolpyruvate + Shikimate 3-phosphate <=> Orthophosphate + 5-O-(1-Carboxyvinyl)-3-phosphoshikimate (R03460, EC 2.5.1.19). Catalysed by 3-phosphoshikimate 1-carboxyvinyltransferase: JI75_03185.
  5-O-(1-Carboxyvinyl)-3-phosphoshikimate => Chorismate. 5-O-(1-Carboxyvinyl)-3-phosphoshikimate <=> Chorismate + Orthophosphate (R01714, EC 4.2.3.5). Catalysed by chorismate synthase: JI75_08495.
  Indoleglycerol phosphate <=> L-Tryptophan. L-Serine + Indoleglycerol phosphate <=> L-Tryptophan + D-Glyceraldehyde 3-phosphate + H2O (R02722, EC 4.2.1.20). Catalysed by tryptophan synthase alpha chain: JI75_05860; tryptophan synthase beta chain: JI75_05855.
  Chorismate <=> Prephenate (R01715, EC 5.4.99.5). Catalysed by chorismate mutase: JI75_04235.
  Phenylpyruvate <=> L-Phenylalanine. L-Phenylalanine + 2-Oxoglutarate <=> Phenylpyruvate + L-Glutamate (R00694, EC 2.6.1.1, 2.6.1.9). Catalysed by histidinol-phosphate aminotransferase: JI75_01585; aspartate aminotransferase: JI75_06865.
  3-(4-Hydroxyphenyl)pyruvate <=> L-Tyrosine. L-Tyrosine + 2-Oxoglutarate <=> 3-(4-Hydroxyphenyl)pyruvate + L-Glutamate (R00734, EC 2.6.1.1, 2.6.1.9). Catalysed by histidinol-phosphate aminotransferase: JI75_01585; aspartate aminotransferase: JI75_06865.
  Indoleglycerol phosphate <=> Indole. Indoleglycerol phosphate <=> Indole + D-Glyceraldehyde 3-phosphate (R02340, EC 4.2.1.20). Catalysed by tryptophan synthase alpha chain: JI75_05860; tryptophan synthase beta chain: JI75_05855.
  Indole => L-Tryptophan. L-Serine + Indole <=> L-Tryptophan + H2O (R00674, EC 4.2.1.20). Catalysed by tryptophan synthase alpha chain: JI75_05860; tryptophan synthase beta chain: JI75_05855.
  D-Fructose 1,6-bisphosphate => 6-Deoxy-5-ketofructose 1-phosphate. Methylglyoxal + D-Fructose 1,6-bisphosphate <=> D-Glyceraldehyde 3-phosphate + 6-Deoxy-5-ketofructose 1-phosphate (R10049, EC 2.2.1.11). Catalysed by fructose-bisphosphate aldolase / 6-deoxy-5-ketofructose 1-phosphate synthase: JI75_01080.
  D-Fructose 1-phosphate => 6-Deoxy-5-ketofructose 1-phosphate. Methylglyoxal + D-Fructose 1-phosphate <=> D-Glyceraldehyde + 6-Deoxy-5-ketofructose 1-phosphate (R10050, EC 2.2.1.11). Catalysed by fructose-bisphosphate aldolase / 6-deoxy-5-ketofructose 1-phosphate synthase: JI75_01080.

The pathway described above: Phenylalanine, tyrosine and tryptophan biosynthesis - Berryella intestinalis
KEGG pathway cbac00400
Class: Metabolism > Amino acid metabolism
